Cell cycle organisation > DNA replication > telomere replication > telomere integrity maintenance complex > component TEN1
Triticum aestivum, MapMan bin assignment (PLAZA 5.0)

Identifier: 13.2.5.2.2
Parent bin: Cell cycle organisation > DNA replication > telomere replication > telomere integrity maintenance complex

Genes assigned to this bin (7):
LOC123045056 LOC123101101 LOC123178666 LOC123182928 LOC123183351 LOC123188713 TraesCS2D03G0576400
